Organism: Medicago truncatula
Source: MapMan bin assignment (PLAZA 5.0)

Genes assigned to this bin (1):
- Medtr1g008370

MapMan bin: Protein biosynthesis > translation elongation > eEF2 mRNA-translocation factor activity > regulatory eEF2 diphthamide-modification > diphthamide biosynthesis protein (DPH2)
Identifier: 17.5.2.2.2
Parent bin: Protein biosynthesis > translation elongation > eEF2 mRNA-translocation factor activity > regulatory eEF2 diphthamide-modification
